One subsystem of Gut microbiome atlas model msp_0918, a genome-scale metabolic model of unclassified Prevotella (metagenomic species pangenome msp_0918): 10 reactions.
The model file names no subsystems; reactions are grouped by the subsystem or pathway that their identifiers have in BiGG, VMH, KEGG or MetaCyc, so a group may be only a fragment of its pathway.

- 4-Hydroxy-2-oxoglutarate => Pyruvate + Glyoxalate in the cytosol. 4-Hydroxy-2-oxoglutarate glyoxylate-lyase (EC 4.1.3.16, 4.1.1.3, 4.1.2.14), no gene assigned.
- NADH + Glyoxalate + H+ => NAD + Glycolate in the cytosol. Glycolate:NAD+ oxidoreductase (EC 1.1.1.26, 1.1.1.29), no gene assigned.
- O2 + Glycolate => H2O2 + Glyoxalate in the cytosol. (S)-2-Hydroxy-acid:oxygen 2-oxidoreductase (EC 1.1.3.15), no gene assigned.
- NAD + Formate => NADH + CO2 in the cytosol. Formate:NAD+ oxidoreductase (EC 1.2.1.2), no gene assigned.
- NAD + Glycine + Tetrahydrofolate <=> NADH + CO2 + NH3 + 5-10-Methylenetetrahydrofolate in the cytosol. glycine synthase (EC 2.1.2.10), no gene assigned.
- H2O + 2-Phosphoglycolate => Phosphate + H+ + Glycolate in the cytosol. 2-Phosphoglycolate phosphohydrolase (EC 3.1.3.18), no gene assigned.
- NAD + 1,2-Ethanediol <=> NADH + H+ + Glycolaldehyde in the cytosol. Glycol:NAD+ oxidoreductase (EC 1.1.1.77), no gene assigned.
- H2O + NAD + Glycolaldehyde => NADH + 2 H+ + Glycolate in the cytosol. glycolaldehyde:NAD+ oxidoreductase (EC 1.2.1.21), no gene assigned.
- NADPH + H+ + Acetoacetyl-CoA => NADP + (R)-3-Hydroxybutanoyl-CoA in the cytosol. (R)-3-Hydroxybutanoyl-CoA:NADP+ oxidoreductase (EC 1.1.1.36), no gene assigned.
- 2-Oxoglutarate + L-Glutamine + 2 H+ + 2 Reducedferredoxin => 2 L-Glutamate + 2 Oxidizedferredoxin in the cytosol. L-Glutamate:ferredoxin oxidoreductase (transaminating) (EC 1.4.7.1), no gene assigned.

Subsystem: Glyoxylate and dicarboxylate metabolism